Vitamin B6 metabolism in Clostridium dakarense FF1
Subsystem of AGORA2 Clostridium dakarense FF1, a genome-scale metabolic model of Clostridium dakarense FF1, version 2.01. It holds 5 reactions and 5 genes.

1. Erythrose 4-phosphate dehydrogenase (E4PD), EC 1.2.1.72
   D-Erythrose 4-phosphate + Water + Nicotinamide adenine dinucleotide <=> 4-Phospho-D-erythronate + 2 proton + Nicotinamide adenine dinucleotide - reduced  (cytosol)
   Genes: BN899_RS13115 or BN899_RS09510

2. Pyridoxine biosynthesis glutamine amidotransferase (PLPS), EC 2.4.2.-
   Glyceraldehyde 3-phosphate + L-glutamine + D-ribulose 5-phosphate(2-) => L-glutamate + 3 Water + proton + hydrogenphosphate + Pyridoxal 5-phosphate  (cytosol)
   Genes: BN899_RS18605 or BN899_RS07690

3. Pyridoxamine Kinase (PYDAMK), EC 2.7.1.35
   ATP + Pyridoxamine => ADP + proton + Pyridoxamine 5-phosphate  (cytosol)
   Genes: BN899_RS03520

4. Pyridoxal Kinase (PYDXK), EC 2.7.1.35
   ATP + Pyridoxal => ADP + proton + Pyridoxal 5-phosphate  (cytosol)
   Genes: BN899_RS03520

5. Pyridoxine Kinase (PYDXNK), EC 2.7.1.35
   ATP + Pyridoxine => ADP + proton + Pyridoxine 5-phosphate  (cytosol)
   Genes: BN899_RS03520